# Lysine degradation - Mus pahari (shrew mouse)
KEGG pathway mpah00310
Organism: Mus pahari (shrew mouse) (Eukaryotes > Animals > Mammals > Rodents)
The steps and any description are KEGG's general ones. This genome's genes are matched to them by orthology.
Class: Metabolism > Amino acid metabolism

Lysine degradation, lysine => saccharopine => acetoacetyl-CoA (module M00032, complete in this genome):
(1) L-Lysine => N6-(L-1,3-Dicarboxypropyl)-L-lysine. N6-(L-1,3-Dicarboxypropyl)-L-lysine + NADP+ + H2O <=> L-Lysine + 2-Oxoglutarate + NADPH + H+ (R00716, EC 1.5.1.8). Catalysed by alpha-aminoadipic semialdehyde synthase: Aass (110316418).
(2) N6-(L-1,3-Dicarboxypropyl)-L-lysine <=> L-2-Aminoadipate 6-semialdehyde. N6-(L-1,3-Dicarboxypropyl)-L-lysine + NAD+ + H2O <=> L-Glutamate + L-2-Aminoadipate 6-semialdehyde + NADH + H+ (R02313, EC 1.5.1.9). Catalysed by alpha-aminoadipic semialdehyde synthase: Aass.
(3) L-2-Aminoadipate 6-semialdehyde => L-2-Aminoadipate. L-2-Aminoadipate 6-semialdehyde + NAD+ + H2O <=> L-2-Aminoadipate + NADH + H+ (R03102, EC 1.2.1.31). Catalysed by aldehyde dehydrogenase family 7 member A1: Aldh7a1 (110333007). Alternatively: L-2-Aminoadipate 6-semialdehyde + NADP+ + H2O <=> L-2-Aminoadipate + NADPH + H+ (R03103, EC 1.2.1.31). Catalysed by aldehyde dehydrogenase family 7 member A1: Aldh7a1.
(4) L-2-Aminoadipate <=> 2-Oxoadipate. L-2-Aminoadipate + 2-Oxoglutarate <=> 2-Oxoadipate + L-Glutamate (R01939, EC 2.6.1.39). Catalysed by kynurenine/2-aminoadipate aminotransferase: Aadat (110336979).
(5) 2-Oxoadipate + Enzyme N6-(lipoyl)lysine => [Dihydrolipoyllysine-residue succinyltransferase] S-glutaryldihydrolipoyllysine. 2-Oxoadipate + Enzyme N6-(lipoyl)lysine <=> [Dihydrolipoyllysine-residue succinyltransferase] S-glutaryldihydrolipoyllysine + CO2 (R01940, EC 1.2.4.-). Catalysed by 2-oxoadipate dehydrogenase E1 component: Dhtkd1 (110333984). Alternatively: 2-Oxoadipate + Thiamin diphosphate <=> 4-Carboxy-1-hydroxybutyryl-ThPP + CO2 (R13166, EC 1.2.4.-). Catalysed by 2-oxoadipate dehydrogenase E1 component: Dhtkd1. Then: 4-Carboxy-1-hydroxybutyryl-ThPP + Enzyme N6-(lipoyl)lysine <=> [Dihydrolipoyllysine-residue succinyltransferase] S-glutaryldihydrolipoyllysine + Thiamin diphosphate (R13167, EC 1.2.4.-). Catalysed by 2-oxoadipate dehydrogenase E1 component: Dhtkd1.
(6) [Dihydrolipoyllysine-residue succinyltransferase] S-glutaryldihydrolipoyllysine => Glutaryl-CoA. Glutaryl-CoA + Enzyme N6-(dihydrolipoyl)lysine <=> CoA + [Dihydrolipoyllysine-residue succinyltransferase] S-glutaryldihydrolipoyllysine (R02571, EC 2.3.1.61). Catalysed by 2-oxoglutarate dehydrogenase E2 component (dihydrolipoamide succinyltransferase): Dlst (110324922).
  Alternative to steps 5-6: 2-Oxoadipate => Glutaryl-CoA. 2-Oxoadipate + CoA + NAD+ <=> Glutaryl-CoA + CO2 + NADH + H+ (R01933, EC 1.2.1.-). Catalysed by dihydrolipoyl dehydrogenase: Dld (110324154); 2-oxoglutarate dehydrogenase E2 component (dihydrolipoamide succinyltransferase): Dlst; 2-oxoadipate dehydrogenase E1 component: Dhtkd1.
(7) New starting compound: Enzyme N6-(dihydrolipoyl)lysine => Enzyme N6-(lipoyl)lysine. Enzyme N6-(dihydrolipoyl)lysine + NAD+ <=> Enzyme N6-(lipoyl)lysine + NADH + H+ (R07618, EC 1.8.1.4). Catalysed by dihydrolipoyl dehydrogenase: Dld.
(8) From the product of step 6: Glutaryl-CoA => Crotonoyl-CoA. Glutaryl-CoA + Electron-transferring flavoprotein <=> Crotonoyl-CoA + Reduced electron-transferring flavoprotein + CO2 (R02488, EC 1.3.8.6). Catalysed by glutaryl-CoA dehydrogenase: Gcdh (110337330).
(9) Crotonoyl-CoA => (S)-3-Hydroxybutanoyl-CoA. (S)-3-Hydroxybutanoyl-CoA <=> Crotonoyl-CoA + H2O (R03026, EC 4.2.1.17). Catalysed by enoyl-CoA hydratase: Echs1 (110325026); enoyl-CoA hydratase / 3-hydroxyacyl-CoA dehydrogenase / 3,2-trans-enoyl-CoA isomerase: Ehhadh (110330110); enoyl-CoA hydratase / long-chain 3-hydroxyacyl-CoA dehydrogenase: Hadha (110324206).
(10) (S)-3-Hydroxybutanoyl-CoA <=> Acetoacetyl-CoA. (S)-3-Hydroxybutanoyl-CoA + NAD+ <=> Acetoacetyl-CoA + NADH + H+ (R01975, EC 1.1.1.35). Catalysed by 3-hydroxyacyl-CoA dehydrogenase: Hadh (110320141); enoyl-CoA hydratase / 3-hydroxyacyl-CoA dehydrogenase / 3,2-trans-enoyl-CoA isomerase: Ehhadh.

Further reactions:
  Acetoacetyl-CoA => Acetyl-CoA. 2 Acetyl-CoA <=> CoA + Acetoacetyl-CoA (R00238, EC 2.3.1.9). Catalysed by acetyl-CoA C-acetyltransferase: 110338406, 110338461, Acat1 (110327655).
  L-Pipecolate => (S)-2,3,4,5-Tetrahydropyridine-2-carboxylate. L-Pipecolate + Oxygen <=> (S)-2,3,4,5-Tetrahydropyridine-2-carboxylate + Hydrogen peroxide (R02204, EC 1.5.3.7). Catalysed by sarcosine oxidase / L-pipecolate oxidase: Pipox (110332417).
  Protein lysine => Procollagen 5-hydroxy-L-lysine. Protein lysine + 2-Oxoglutarate + Oxygen <=> Procollagen 5-hydroxy-L-lysine + Succinate + CO2 (R03376, EC 1.14.11.4). Catalysed by procollagen-lysine,2-oxoglutarate 5-dioxygenase 1: Plod1 (110322828); procollagen-lysine,2-oxoglutarate 5-dioxygenase 2: Plod2 (110327389); lysyl hydroxylase/galactosyltransferase/glucosyltransferase: Plod3 (110339077).
  Procollagen 5-hydroxy-L-lysine => 5-(D-Galactosyloxy)-L-lysine-procollagen. UDP-alpha-D-galactose + Procollagen 5-hydroxy-L-lysine <=> UDP + 5-(D-Galactosyloxy)-L-lysine-procollagen (R03380, EC 2.4.1.50). Catalysed by collagen beta-1,O-galactosyltransferase: Colgalt2 (110321624), Colgalt1 (110336530); lysyl hydroxylase/galactosyltransferase/glucosyltransferase: Plod3.
  L-Hydroxylysine => 5-Phosphooxy-L-lysine. GTP + L-Hydroxylysine <=> GDP + 5-Phosphooxy-L-lysine (R03378, EC 2.7.1.81). Catalysed by hydroxylysine kinase: Hykk (110328023).
  5-Phosphooxy-L-lysine => L-2-Aminoadipate 6-semialdehyde. 5-Phosphooxy-L-lysine + H2O <=> L-2-Aminoadipate 6-semialdehyde + Ammonia + Orthophosphate (R10270, EC 4.2.3.134). Catalysed by 5-phosphonooxy-L-lysine phospho-lyase: Phykpl (110331232).
  Protein lysine => Protein N6-methyl-L-lysine. Protein lysine + S-Adenosyl-L-methionine <=> Protein N6-methyl-L-lysine + S-Adenosyl-L-homocysteine (R03875, EC 2.1.1.354, 2.1.1.355, 2.1.1.356, 2.1.1.357, 2.1.1.359, 2.1.1.360, 2.1.1.361, 2.1.1.364, 2.1.1.367, 2.1.1.370, 2.1.1.371, 2.1.1.60). Catalysed by [histone H3]-lysine9 N-methyltransferase (ecotropic virus integration site 1 protein): Mecom (110319807); [histone H3]-lysine4 N-trimethyltransferase ASH1L: Ash1l (110320636); [histone H3]-lysine4 N-trimethyltransferase MLL1: Kmt2a (110327485); [histone H3]-lysine4 N-trimethyltransferase MLL2: Kmt2d (110334561); [histone H3]-lysine4 N-trimethyltransferase MLL3: Kmt2c (110316198); [histone H3]-lysine4 N-trimethyltransferase MLL5: Kmt2e (110313856); [histone H3]-lysine9 N-trimethyltransferase SUV39H: Suv39h1 (110313347), Suv39h2 (110333642); [histone H3]-lysine9 N-trimethyltransferase EHMT: Ehmt1 (110317691), Ehmt2 (110335935); [histone H3]-lysine4 N-trimethyltransferase SETD1: Setd1b (110312745), Setd1a (110317687); [histone H3]-lysine36 N-trimethyltransferase: Setd2 (110328077); [histone H3]-lysine36 N-dimethyltransferase NSD2: Nsd2 (110330238); [histone H3]-lysine4 N-dimethyltransferase / [histone H3]-lysine27 N-dimethyltransferase: Nsd3 (110337154); [histone H3]-lysine4/36 N-trimethyltransferase SMYD: Smyd1 (110316349), Smyd2 (110322084), Smyd3 (110321293); [histone H3]-lysine79 N-trimethyltransferase: Dot1l (110326191); [histone H4]-lysine20 N-methyltransferase SETD8: Kmt5a (110312821); [histone H3]-lysine27 N-trimethyltransferase EZH2: Ezh2 (110315211); [histone H3]-lysine4 N-methyltransferase: Setd7 (110320364); [histone H3]-lysine9 N-trimethyltransferase PRDM2: Prdm2 (110322886); [histone H3]-lysine36 N-dimethyltransferase SETMAR: 110317184; [histone H3]-lysine4 N-trimethyltransferase MLL4: Kmt2b (110338314); [histone H3]-lysine36 N-dimethyltransferase NSD1: Nsd1 (110334011); [histone H3]-lysine27 N-trimethyltransferase EZH1: Ezh1 (110331872); [histone H3]-lysine9 N-trimethyltransferase SETDB2: Setdb2 (110325326); calmodulin-lysine N-methyltransferase: Camkmt (110335712); [histone H4]-lysine20 N-methyltransferase PRDM6: Prdm6 (110333293); [histone H3]-lysine4 N-trimethyltransferase PRDM7/9: 110338243; [histone H3]-lysine9 N-methyltransferase: Prdm16 (110323056).
  Protein N6-methyl-L-lysine => Protein N6,N6-dimethyl-L-lysine. S-Adenosyl-L-methionine + Protein N6-methyl-L-lysine <=> S-Adenosyl-L-homocysteine + Protein N6,N6-dimethyl-L-lysine (R04866, EC 2.1.1.354, 2.1.1.355, 2.1.1.356, 2.1.1.357, 2.1.1.359, 2.1.1.360, 2.1.1.362, 2.1.1.370, 2.1.1.371, 2.1.1.60). Catalysed by [histone H3]-lysine4 N-trimethyltransferase ASH1L: Ash1l; [histone H3]-lysine4 N-trimethyltransferase MLL1: Kmt2a; [histone H3]-lysine4 N-trimethyltransferase MLL2: Kmt2d; [histone H3]-lysine4 N-trimethyltransferase MLL3: Kmt2c; [histone H3]-lysine4 N-trimethyltransferase MLL5: Kmt2e; [histone H3]-lysine9 N-trimethyltransferase SUV39H: Suv39h1, Suv39h2; [histone H3]-lysine9 N-trimethyltransferase EHMT: Ehmt1, Ehmt2; [histone H3]-lysine4 N-trimethyltransferase SETD1: Setd1b, Setd1a; [histone H3]-lysine36 N-trimethyltransferase: Setd2; [histone H3]-lysine36 N-dimethyltransferase NSD2: Nsd2; [histone H3]-lysine4 N-dimethyltransferase / [histone H3]-lysine27 N-dimethyltransferase: Nsd3; [histone H3]-lysine4/36 N-trimethyltransferase SMYD: Smyd1, Smyd2, Smyd3; [histone H3]-lysine79 N-trimethyltransferase: Dot1l; [histone H4]-N-methyl-L-lysine20 N-methyltransferase: Kmt5c (110336454), Kmt5b (110334213); [histone H3]-lysine27 N-trimethyltransferase EZH2: Ezh2; [histone H3]-lysine9 N-trimethyltransferase PRDM2: Prdm2; [histone H3]-lysine36 N-dimethyltransferase SETMAR: 110317184; [histone H3]-lysine4 N-trimethyltransferase MLL4: Kmt2b; [histone H3]-lysine36 N-dimethyltransferase NSD1: Nsd1; [histone H3]-lysine27 N-trimethyltransferase EZH1: Ezh1; [histone H3]-lysine9 N-trimethyltransferase SETDB2: Setdb2; calmodulin-lysine N-methyltransferase: Camkmt; [histone H3]-lysine4 N-trimethyltransferase PRDM7/9: 110338243.
  Protein N6,N6-dimethyl-L-lysine => Protein N6,N6,N6-trimethyl-L-lysine. S-Adenosyl-L-methionine + Protein N6,N6-dimethyl-L-lysine <=> S-Adenosyl-L-homocysteine + Protein N6,N6,N6-trimethyl-L-lysine (R04867, EC 2.1.1.354, 2.1.1.355, 2.1.1.356, 2.1.1.359, 2.1.1.360, 2.1.1.366, 2.1.1.60). Catalysed by [histone H3]-lysine4 N-trimethyltransferase ASH1L: Ash1l; [histone H3]-lysine4 N-trimethyltransferase MLL1: Kmt2a; [histone H3]-lysine4 N-trimethyltransferase MLL2: Kmt2d; [histone H3]-lysine4 N-trimethyltransferase MLL3: Kmt2c; [histone H3]-lysine4 N-trimethyltransferase MLL5: Kmt2e; [histone H3]-lysine9 N-trimethyltransferase SUV39H: Suv39h1, Suv39h2; [histone H3]-lysine9 N-trimethyltransferase EHMT: Ehmt1, Ehmt2; [histone H3]-N6,N6-dimethyl-lysine9 N-methyltransferase: Setdb1 (110320737); [histone H3]-lysine4 N-trimethyltransferase SETD1: Setd1b, Setd1a; [histone H3]-lysine36 N-trimethyltransferase: Setd2; [histone H3]-lysine36 N-dimethyltransferase NSD2: Nsd2; [histone H3]-lysine4 N-dimethyltransferase / [histone H3]-lysine27 N-dimethyltransferase: Nsd3; [histone H3]-lysine4/36 N-trimethyltransferase SMYD: Smyd1, Smyd2, Smyd3; [histone H3]-lysine79 N-trimethyltransferase: Dot1l; [histone H3]-lysine27 N-trimethyltransferase EZH2: Ezh2; [histone H3]-lysine9 N-trimethyltransferase PRDM2: Prdm2; [histone H3]-lysine4 N-trimethyltransferase MLL4: Kmt2b; [histone H3]-lysine36 N-dimethyltransferase NSD1: Nsd1; [histone H3]-lysine27 N-trimethyltransferase EZH1: Ezh1; [histone H3]-lysine9 N-trimethyltransferase SETDB2: Setdb2; calmodulin-lysine N-methyltransferase: Camkmt; [histone H3]-lysine4 N-trimethyltransferase PRDM7/9: 110338243.
  N6,N6,N6-Trimethyl-L-lysine => (3S)-3-Hydroxy-N6,N6,N6-trimethyl-L-lysine. N6,N6,N6-Trimethyl-L-lysine + 2-Oxoglutarate + Oxygen <=> (3S)-3-Hydroxy-N6,N6,N6-trimethyl-L-lysine + Succinate + CO2 (R03451, EC 1.14.11.8). Catalysed by trimethyllysine dioxygenase: Tmlhe (110314603).
  4-Trimethylammoniobutanal => 4-Trimethylammoniobutanoate. 4-Trimethylammoniobutanal + NAD+ + H2O <=> 4-Trimethylammoniobutanoate + NADH + H+ (R03283, EC 1.2.1.3, 1.2.1.47). Catalysed by aldehyde dehydrogenase (NAD+): Aldh2 (110313054), Aldh1b1 (110323147), 110331656; aldehyde dehydrogenase family 9 member A1: Aldh9a1 (110321543); aldehyde dehydrogenase family 7 member A1: Aldh7a1.
  4-Trimethylammoniobutanoate => Carnitine. 4-Trimethylammoniobutanoate + 2-Oxoglutarate + Oxygen <=> Carnitine + Succinate + CO2 (R02397, EC 1.14.11.1). Catalysed by gamma-butyrobetaine dioxygenase: Bbox1 (110319316).

Modules complete in this genome:
  Lysine degradation, lysine => saccharopine => acetoacetyl-CoA (M00032)
